Organism: Edaphosphingomonas laterariae. Proteins placed by automatic annotation (unreviewed entries).

Sub-pathway: UDP from UMP (UMPK route)
Step 1 of 1: UMP kinase (EC 2.7.4.22). Genes: pyrH (SAMN06295912_107140, A0A239EWD5)
  UMP + ATP = UDP + ADP [RHEA:24400]

Sub-pathway: CTP from UDP
Step 2 of 2: CTP synthase (glutamine hydrolyzing) (EC 6.3.4.2). Genes: pyrG (SAMN06295912_104165, A0A239DMP0)
  UTP + L-glutamine + ATP + H2O = CTP + L-glutamate + ADP + phosphate + 2 H(+) [RHEA:26426]
  UTP + NH4(+) + ATP = CTP + ADP + phosphate + 2 H(+) [RHEA:16597]
  L-glutamine + H2O = L-glutamate + NH4(+) [RHEA:15889]

Pathway: CTP biosynthesis via de novo pathway (pyrimidine metabolism) in Edaphosphingomonas laterariae.
